Phosphatidylglycerol biosynthesis in Sutterella wadsworthensis 2_1_59BFAA

Class: Phospholipid metabolism. Proteins placed by automatic annotation (unreviewed entries).

Sub-pathway: phosphatidylglycerol from CDP-diacylglycerol
Step 2 of 2: phosphatidylglycerophosphatase (EC 3.1.3.27). Genes: HMPREF9465_01648 (K1JK76)
  a 1,2-diacyl-sn-glycero-3-phospho-(1'-sn-glycero-3'-phosphate) + H2O = a 1,2-diacyl-sn-glycero-3-phospho-(1'-sn-glycerol) + phosphate [RHEA:33751]
